# Protein homeostasis > ubiquitin-proteasome system > ubiquitin-fold protein deconjugation > ubiquitin deconjugation > OTU deubiquitinase activities > deubiquitinase (OTU6-12)

Organism: Lotus japonicus
Source: MapMan bin assignment (PLAZA 5.0)

Genes assigned to this bin (7):
Lj3g0000295, Lj3g0004055, Lj4g0016139, Lj5g0026670, Lj6g0021916, Lj2g0005329, Lj5g0000725

Identifier: 19.2.3.1.2.5
Parent bin: Protein homeostasis > ubiquitin-proteasome system > ubiquitin-fold protein deconjugation > ubiquitin deconjugation > OTU deubiquitinase activities
